MapMan bin: Coenzyme metabolism > FMN/FAD biosynthesis > riboflavin synthase (RibC)
Species: Triticum dicoccoides
Database: MapMan bin assignment (PLAZA 5.0)
Identifier: 7.10.8
Parent bin: Coenzyme metabolism > FMN/FAD biosynthesis

Genes assigned to this bin (2):
- LOC119307873 (riboflavin synthase-like)
- TRIDC5AG015260
